Organism: Phyllostachys edulis
Source: MapMan bin assignment (PLAZA 5.0)

Galacturonokinase (1):
PH02Gene10151

MapMan bin: Carbohydrate metabolism > nucleotide sugar biosynthesis > UDP-D-galacturonic acid biosynthesis > salvage biosynthesis
Identifier: 3.13.4.2
Parent bin: Carbohydrate metabolism > nucleotide sugar biosynthesis > UDP-D-galacturonic acid biosynthesis
Child terms with annotated genes: Carbohydrate metabolism > nucleotide sugar biosynthesis > UDP-D-galacturonic acid biosynthesis > salvage biosynthesis > galacturonokinase (1)
